Coenzyme metabolism > tetrapyrrole biosynthesis > protoporphyrin IX formation
Lotus japonicus, MapMan bin assignment (MapMan store resource 543)

Identifier: 7.12.4
Parent bin: Coenzyme metabolism > tetrapyrrole biosynthesis
Child terms with annotated genes: Coenzyme metabolism > tetrapyrrole biosynthesis > protoporphyrin IX formation > uroporphyrinogen III decarboxylase (3); Coenzyme metabolism > tetrapyrrole biosynthesis > protoporphyrin IX formation > coproporphyrinogen III oxidase activities (3); Coenzyme metabolism > tetrapyrrole biosynthesis > protoporphyrin IX formation > protoporphyrinogen IX oxidase (1)

Coenzyme metabolism > tetrapyrrole biosynthesis > protoporphyrin IX formation > uroporphyrinogen III decarboxylase (3):
lotjagi2g1v0305200, lotjagi5g1v0022300, lotjagi6g1v0083500

Coenzyme metabolism > tetrapyrrole biosynthesis > protoporphyrin IX formation > coproporphyrinogen III oxidase activities (3):
- lotjagi1g1v0003900
- lotjagi1g1v0234800
- lotjagi3g1v0025400

Coenzyme metabolism > tetrapyrrole biosynthesis > protoporphyrin IX formation > protoporphyrinogen IX oxidase (1):
lotjagi5g1v0237400
